fatty acid beta-oxidation II (peroxisome) in Aeromicrobium phoceense
Subsystem of 2754045.3 (emmamglass/ProbioticsAndWomensHealth), a genome-scale metabolic model of Aeromicrobium phoceense. It holds 3 reactions and 20 genes.
The model file names no subsystems; reactions are grouped by the subsystem or pathway that their identifiers have in BiGG, VMH, KEGG or MetaCyc, so a group may be only a fragment of its pathway.
Gene identifiers with a prefix, such as rha:RHA1_ro10306, appear to be sequence matches in KEGG and can belong to other species.

- O2 + Myristoyl-CoA => H2O2 + (2E)-Tetradecenoyl-CoA in the cytosol. Acyl-Coa Oxidase (EC 1.3.3.6), encoded by rha:RHA1_ro10306 or aer:AERYTH_00355 or fre:Franean1_4497 or aol:S58_21410 or jme:EEW87_012115 or rpa:RPA1709 or psee:FRP1_20730 or aeb:C6I20_16725 or rca:Rcas_1889 or aer:AERYTH_09175 or rhq:IM25_17325 or aez:C3E78_16365 or aer:AERYTH_02045.
- O2 + Palmitoyl-CoA => (2E)-Hexadecenoyl-CoA + H2O2 in the cytosol. Acyl-Coa Oxidase (EC 1.3.3.6), encoded by rha:RHA1_ro10306 or aer:AERYTH_00355 or fre:Franean1_4497 or aol:S58_21410 or jme:EEW87_012115 or rpa:RPA1709 or psee:FRP1_20730 or aeb:C6I20_16725 or rca:Rcas_1889 or aer:AERYTH_09175 or rhq:IM25_17325 or aez:C3E78_16365 or aer:AERYTH_02045.
- Hexanoyl-CoA + O2 => (2E)-Hexenoyl-CoA + H2O2 in the cytosol. Acyl-Coa Oxidase (EC 1.3.3.6), encoded by rha:RHA1_ro10306 or sje:AAV35_002160 or gps:C427_1949 or aer:AERYTH_00355 or fre:Franean1_4497 or aol:S58_21410 or sast:CD934_27180 or jme:EEW87_012115 or fnu:FN1424 or ptb:DER53_04220 or rpa:RPA1709 or psee:FRP1_20730 or aeb:C6I20_16725 or rca:Rcas_1889 or aer:AERYTH_09175 or rhq:IM25_17325 or aez:C3E78_16365 or hals:D7D81_07335 or reh:H16_B0752 or aer:AERYTH_02045.